A KEGG organism pathway
Organism: Aliiglaciecola sp. LCG003 (Prokaryotes > Bacteria > other Gammaproteobacteria > Aliiglaciecola)
Projected from a reference pathway through KEGG orthologs, so not all of it need apply to this organism.

[Reaction sequence 1]
(1) L-Aspartate => 4-Phospho-L-aspartate. ATP + L-Aspartate <=> ADP + 4-Phospho-L-aspartate (R00480, EC 2.7.2.4). Catalysed by aspartate kinase: lysC (QR722_03875); bifunctional aspartokinase / homoserine dehydrogenase 1: thrA (QR722_15230).
(2) 4-Phospho-L-aspartate => L-Aspartate 4-semialdehyde. L-Aspartate 4-semialdehyde + Orthophosphate + NADP+ <=> 4-Phospho-L-aspartate + NADPH + H+ (R02291, EC 1.2.1.11). Catalysed by aspartate-semialdehyde dehydrogenase: QR722_13200.
(3) L-Aspartate 4-semialdehyde => (2S,4S)-4-Hydroxy-2,3,4,5-tetrahydrodipicolinate. L-Aspartate 4-semialdehyde + Pyruvate <=> (2S,4S)-4-Hydroxy-2,3,4,5-tetrahydrodipicolinate + H2O (R10147, EC 4.3.3.7). Catalysed by 4-hydroxy-tetrahydrodipicolinate synthase: dapA (QR722_09010).
(4) (2S,4S)-4-Hydroxy-2,3,4,5-tetrahydrodipicolinate => 2,3,4,5-Tetrahydrodipicolinate. 2,3,4,5-Tetrahydrodipicolinate + NAD+ + H2O <=> (2S,4S)-4-Hydroxy-2,3,4,5-tetrahydrodipicolinate + NADH + H+ (R04198, EC 1.17.1.8). Catalysed by 4-hydroxy-tetrahydrodipicolinate reductase: dapB (QR722_11785). Alternatively: 2,3,4,5-Tetrahydrodipicolinate + NADP+ + H2O <=> (2S,4S)-4-Hydroxy-2,3,4,5-tetrahydrodipicolinate + NADPH + H+ (R04199, EC 1.17.1.8). Catalysed by 4-hydroxy-tetrahydrodipicolinate reductase: dapB.
(5) 2,3,4,5-Tetrahydrodipicolinate => N-Succinyl-2-L-amino-6-oxoheptanedioate. Succinyl-CoA + 2,3,4,5-Tetrahydrodipicolinate + H2O <=> CoA + N-Succinyl-2-L-amino-6-oxoheptanedioate (R04365, EC 2.3.1.117). Catalysed by 2,3,4,5-tetrahydropyridine-2,6-dicarboxylate N-succinyltransferase: dapD (QR722_14510).
(6) N-Succinyl-2-L-amino-6-oxoheptanedioate <=> N-Succinyl-LL-2,6-diaminoheptanedioate. N-Succinyl-LL-2,6-diaminoheptanedioate + 2-Oxoglutarate <=> N-Succinyl-2-L-amino-6-oxoheptanedioate + L-Glutamate (R04475, EC 2.6.1.17). Catalysed by acetylornithine/N-succinyldiaminopimelate aminotransferase: QR722_02885.
(7) N-Succinyl-LL-2,6-diaminoheptanedioate => LL-2,6-Diaminoheptanedioate. N-Succinyl-LL-2,6-diaminoheptanedioate + H2O <=> Succinate + LL-2,6-Diaminoheptanedioate (R02734, EC 3.5.1.18). Catalysed by succinyl-diaminopimelate desuccinylase: dapE (QR722_11480).
(8) LL-2,6-Diaminoheptanedioate <=> meso-2,6-Diaminoheptanedioate (R02735, EC 5.1.1.7). Catalysed by diaminopimelate epimerase: dapF (QR722_01090).
(9) meso-2,6-Diaminoheptanedioate => L-Lysine. meso-2,6-Diaminoheptanedioate <=> L-Lysine + CO2 (R00451, EC 4.1.1.20). Catalysed by diaminopimelate decarboxylase: lysA (QR722_01095), QR722_14135.

[Further reactions]
  meso-2,6-Diaminoheptanedioate => UDP-N-acetylmuramoyl-L-alanyl-gamma-D-glutamyl-meso-2,6-diaminopimelate. ATP + UDP-N-acetylmuramoyl-L-alanyl-D-glutamate + meso-2,6-Diaminoheptanedioate <=> ADP + Orthophosphate + UDP-N-acetylmuramoyl-L-alanyl-gamma-D-glutamyl-meso-2,6-diaminopimelate (R02788, EC 6.3.2.13). Catalysed by UDP-N-acetylmuramoyl-L-alanyl-D-glutamate--2,6-diaminopimelate ligase: QR722_15515.
  UDP-N-acetylmuramoyl-L-alanyl-gamma-D-glutamyl-meso-2,6-diaminopimelate => UDP-N-acetylmuramoyl-L-alanyl-D-glutamyl-6-carboxy-L-lysyl-D-alanyl-D-alanine. ATP + UDP-N-acetylmuramoyl-L-alanyl-gamma-D-glutamyl-meso-2,6-diaminopimelate + D-Alanyl-D-alanine <=> ADP + Orthophosphate + UDP-N-acetylmuramoyl-L-alanyl-D-glutamyl-6-carboxy-L-lysyl-D-alanyl-D-alanine (R04617, EC 6.3.2.10). Catalysed by UDP-N-acetylmuramoyl-tripeptide--D-alanyl-D-alanine ligase: murF (QR722_15510).
  L-Homoserine <=> L-Aspartate 4-semialdehyde. L-Homoserine + NAD+ <=> L-Aspartate 4-semialdehyde + NADH + H+ (R01773, EC 1.1.1.3). Catalysed by bifunctional aspartokinase / homoserine dehydrogenase 1: thrA.
  L-Homoserine <=> L-Aspartate 4-semialdehyde. L-Homoserine + NADP+ <=> L-Aspartate 4-semialdehyde + NADPH + H+ (R01775, EC 1.1.1.3). Catalysed by bifunctional aspartokinase / homoserine dehydrogenase 1: thrA.

The pathway described above: Lysine biosynthesis - Aliiglaciecola sp. LCG003
KEGG pathway alii00300
Class: Metabolism > Amino acid metabolism

[Modules complete in this genome]
  Lysine biosynthesis, succinyl-DAP pathway, aspartate => lysine (M00016)
